Proline biosynthesis in Pseudopedobacter saltans DSM 12145

Genome GCF_000190735.1 (Bacteroidota); 3 of 4 orthologous groups present.

- ProB, Glutamate 5-kinase (COG0263; EC 2.7.2.11): PEDSA_RS03845 (WP_013631837.1, 344 aa)
  L-glutamate + ATP = L-glutamyl 5-phosphate + ADP
- ProA, Gamma-glutamyl phosphate reductase (COG0014; EC 1.2.1.41): PEDSA_RS03850 (WP_013631838.1, 415 aa)
  L-glutamate 5-semialdehyde + phosphate + NADP(+) = L-glutamyl 5-phosphate + NADPH + H(+)
- ProC, Pyrroline-5-carboxylate reductase (COG0345; EC 1.5.1.2): PEDSA_RS16050 (WP_013634215.1, 272 aa)
  (1) L-proline + NAD(+) = (S)-1-pyrroline-5-carboxylate + NADH + 2 H(+). (2) L-proline + NADP(+) = (S)-1-pyrroline-5-carboxylate + NADPH + 2 H(+)
Not found in this genome: OCDMu (COG2423)
